Target: Nagk
Organism: Mus musculus (translated from human by orthology)
Evidence: text mining, prediction, high-throughput screens or automatic expansion of pathway diagrams; not curated as such by hand
Identifier: Q9QZ08
Protein name: N-acetyl-D-glucosamine kinase

Text-mined or predicted regulation:
Transcription factors without a cited paper, each regulates transcription of Nagk: Brf2 [ReMap, DoRothEA confidence D]; Ctcf, E2f4, Ets1, Gata3, Hnf4a, Mitf, Tfap2c [PAZAR, DoRothEA confidence D]; E2f1 [RegNetwork, TRED, DoRothEA confidence D]; E2f6, Nrf1 [ENCODE-proximal]; Spi1 [ENCODE-proximal, PAZAR, DoRothEA confidence D]